Myo-inositol degradation into D-glucuronate in Digitaria exilis

Class: Polyol metabolism. Proteins placed by automatic annotation (unreviewed entries).

Sub-pathway: D-glucuronate from myo-inositol
Step 1 of 1: inositol oxygenase (EC 1.13.99.1). Genes: HU200_064866 (A0A835A2M9), HU200_062991 (A0A835A6I7), HU200_013130 (A0A835FE59)
  myo-inositol + O2 = D-glucuronate + H2O + H(+) [RHEA:23696]
